Sulfur metabolism in Bifidobacterium dentium Bd1
Subsystem of AGORA2 Bifidobacterium dentium Bd1, a genome-scale metabolic model of Bifidobacterium dentium Bd1, version 2.01. It holds 7 reactions and 7 genes.

1. S-Alkyl-L-cysteine S-oxide alkyl-sulfenate-lyase
   S-Alkyl-L-cysteine S-oxide ⇌ 2-aminoacrylic acid + Alkyl sulfenate  (cytosol)
   Genes: WP_003836911.1

2. thiol-containing-reductant:hydroperoxide oxidoreductase
   2 Aryl thiol + Hydroperoxide ⇌ H2O + alcohol + Oxidized thiol-containing reductant (R-S-S-R)  (cytosol)
   Genes: WP_003837226.1

3. 2-mercaptoethanesulfonate,acetoacetate:NADP+ oxidoreductase
   Acetoacetate + Coenzyme M + NADP+ ⇌ CO2 + NADPH + 2-(2-Oxopropylthio)ethanesulfonate  (cytosol)
   Genes: WP_003838136.1

4. S-Methyl-3-phospho-1-thio-D-glycerate phosphohydrolase
   H2O + S-Methyl-3-phospho-1-thio-D-glycerate ⇌ H+ + S-Methyl-1-thio-D-glycerate + phosphate  (cytosol)
   Genes: BDP_RS05615

5. 3-Phosphoadenylylsulfate:triglucosyl-1-O-alkyl-2-O-acylglycerol 6-sulfotransferase
   alpha-D-Glucosyl-1,6-alpha-D-glucosyl-1,6-alpha-D-glucosyl-1,3-1-O- alkyl-2-O-acylglycerol + Phosphoadenosine phosphosulfate ⇌ 6-Sulfo-alpha-D-glucosyl-1,6-alpha-D-glucosyl-1,6-alpha-D-glucosyl- 1,3-1-O-alkyl-2-O-acylglycerol + H+ + adenosine 3,5-bismonophosphate(4-)  (cytosol)
   Genes: WP_003839813.1

6. Thioredoxin reductase (EC 1.8.1.9)
   H+ + NADPH + Oxidized thioredoxin ⇌ NADP+ + Reduced thioredoxin  (cytosol)
   Genes: BDP_RS10850

7. Thiosulfate thiol sulfurtransferase
   2 Reduced glutathione + thiosulfate(2-) ⇌ Oxidized glutathione + Hydrogen sulfide + Sulfite  (cytosol)
   Genes: WP_012902113.1